# Novobiocin biosynthesis - Psychrobacillus psychrotolerans
KEGG pathway ppst00401
Organism: Psychrobacillus psychrotolerans (Prokaryotes > Bacteria > Bacilli > Psychrobacillus)
Projected from a reference pathway through KEGG orthologs, so not all of it need apply to this organism.
Only part of this genome's gene assignments is listed here.
Class: Metabolism > Biosynthesis of other secondary metabolites

Reactions
- L-Tyrosine <=> 3-(4-Hydroxyphenyl)pyruvate. L-Tyrosine + 2-Oxoglutarate <=> 3-(4-Hydroxyphenyl)pyruvate + L-Glutamate (R00734, EC 2.6.1.9). Catalysed by histidinol-phosphate aminotransferase: hisC (ACN6MU_04420).
